A KEGG organism pathway
Organism: Pleurocapsa sp. PCC 7327 (Prokaryotes > Bacteria > Cyanobacteriota > Pleurocapsa)
Projected from a reference pathway through KEGG orthologs, so not all of it need apply to this organism.

[Reactions]
  3-Oxo-OPC8-CoA => OPC6-CoA. OPC6-CoA + Acetyl-CoA <=> CoA + 3-Oxo-OPC8-CoA (R07891, EC 2.3.1.16). Catalysed by acetyl-CoA acyltransferase: Ple7327_3127.
  3-Oxo-OPC6-CoA => OPC4-CoA. OPC4-CoA + Acetyl-CoA <=> CoA + 3-Oxo-OPC6-CoA (R07895, EC 2.3.1.16). Catalysed by acetyl-CoA acyltransferase: Ple7327_3127.
  3-Oxo-OPC4-CoA => (+)-7-Isojasmonic acid CoA. (+)-7-Isojasmonic acid CoA + Acetyl-CoA <=> CoA + 3-Oxo-OPC4-CoA (R07899, EC 2.3.1.16). Catalysed by acetyl-CoA acyltransferase: Ple7327_3127.

This pathway is alpha-Linolenic acid metabolism - Pleurocapsa sp. PCC 7327.
KEGG pathway plp00592
Class: Metabolism > Lipid metabolism
